# Protein homeostasis > ubiquitin-proteasome system > ubiquitin-fold protein conjugation > ubiquitin conjugation (ubiquitylation) > ubiquitin-ligase E3 activities

Organism: Amborella trichopoda
Source: MapMan bin assignment (PLAZA 5.0)

Protein homeostasis > ubiquitin-proteasome system > ubiquitin-fold protein conjugation > ubiquitin conjugation (ubiquitylation) > ubiquitin-ligase E3 activities > HECT-type E3 ligase activities (6):
ATR0304G007 ATR0665G301 ATR0693G276 ATR0712G059 ATR0767G187 ATR1159G091

Protein homeostasis > ubiquitin-proteasome system > ubiquitin-fold protein conjugation > ubiquitin conjugation (ubiquitylation) > ubiquitin-ligase E3 activities > U-Box E3 ligase activities (27):
- ATR0021G034
- ATR0022G047
- ATR0049G022
- ATR0165G061
- ATR0174G028
- ATR0582G363
- ATR0584G241
- ATR0626G260
- ATR0661G495
- ATR0665G362
- ATR0681G344
- ATR0681G359
- ATR0686G186
- ATR0691G294
- ATR0721G009
- ATR0736G209
- ATR0739G122
- ATR0757G027
- ATR0772G042
- ATR0772G077
- ATR0772G103
- ATR0807G147
- ATR0810G278
- ATR1089G106
- ATR1089G125
- ATR1132G125
- ATR1149G023

Protein homeostasis > ubiquitin-proteasome system > ubiquitin-fold protein conjugation > ubiquitin conjugation (ubiquitylation) > ubiquitin-ligase E3 activities > RING-domain E3 ligase activities (94):
ATR0684G055, ATR0796G022, ATR0829G221, ATR0800G045, ATR0751G117, ATR0751G272, ATR0030G001, ATR0759G092, ATR0049G028, ATR0697G091, ATR0733G189, ATR0580G371, ATR0730G170, ATR0810G020, ATR0582G131, ATR0680G107, ATR0753G088, ATR0193G022, ATR0824G171, ATR1127G161, ATR0820G230, ATR0743G206, ATR0757G108, ATR0580G074, ATR0057G002,
ATR0564G463, ATR0580G062, ATR0776G065, ATR0559G087, ATR0598G333, ATR0602G013, ATR0326G063, ATR0626G120, ATR0736G123, ATR0564G158, ATR0665G574, ATR0705G163, ATR0680G281, ATR1096G133, ATR1149G083, ATR1131G009, ATR0626G193, ATR0800G174, ATR0111G018, ATR0626G053, ATR0757G215, ATR0618G179, ATR0824G249, ATR0115G009, ATR0618G065,
ATR0751G093, ATR0807G001, ATR0559G178, ATR0757G093, ATR0598G355, ATR0580G410, ATR0681G277, ATR0753G049, ATR0618G208, ATR0661G231, ATR0665G453, ATR0763G129, ATR0580G125, ATR0665G106, ATR0680G199, ATR0598G319, ATR0564G427, ATR0099G029, ATR0684G056, ATR0037G021, ATR0763G074, ATR0733G137, ATR0589G031, ATR0199G016, ATR0626G068,
ATR0697G044, ATR0693G173, ATR0661G501, ATR0697G288, ATR0680G339, ATR0767G236, ATR0559G082, ATR0782G176, ATR0829G150, ATR1128G107, ATR0602G043, ATR0661G332, ATR0075G012, ATR0068G051, ATR1098G056, ATR0115G007, ATR0605G300, ATR1134G018, ATR0602G197

Protein homeostasis > ubiquitin-proteasome system > ubiquitin-fold protein conjugation > ubiquitin conjugation (ubiquitylation) > ubiquitin-ligase E3 activities > RBR-type E3 ligase activities (12):
- ATR0099G039
- ATR0099G045
- ATR0099G055
- ATR0099G069
- ATR0099G091
- ATR0733G206
- ATR0743G035
- ATR0763G142
- ATR0807G003
- ATR0829G033
- ATR0829G096
- ATR1159G022

Identifier: 19.2.2.1.4
Parent bin: Protein homeostasis > ubiquitin-proteasome system > ubiquitin-fold protein conjugation > ubiquitin conjugation (ubiquitylation)
Child terms with annotated genes: Protein homeostasis > ubiquitin-proteasome system > ubiquitin-fold protein conjugation > ubiquitin conjugation (ubiquitylation) > ubiquitin-ligase E3 activities > HECT-type E3 ligase activities (6); Protein homeostasis > ubiquitin-proteasome system > ubiquitin-fold protein conjugation > ubiquitin conjugation (ubiquitylation) > ubiquitin-ligase E3 activities > U-Box E3 ligase activities (27); Protein homeostasis > ubiquitin-proteasome system > ubiquitin-fold protein conjugation > ubiquitin conjugation (ubiquitylation) > ubiquitin-ligase E3 activities > RING-domain E3 ligase activities (94); Protein homeostasis > ubiquitin-proteasome system > ubiquitin-fold protein conjugation > ubiquitin conjugation (ubiquitylation) > ubiquitin-ligase E3 activities > RBR-type E3 ligase activities (12)
